Glycolysis in Rhizobium sophoriradicis

Class: Carbohydrate degradation. Proteins placed by automatic annotation (unreviewed entries).

Sub-pathway: D-glyceraldehyde 3-phosphate and glycerone phosphate from D-glucose
Step 2 of 4: glucose-6-phosphate isomerase (EC 5.3.1.9). Genes: pgi (CPT34_12440, A0A2A5KTV5)
  alpha-D-glucose 6-phosphate = beta-D-fructose 6-phosphate [RHEA:11816]
Step 3 of 4: diphosphate--fructose-6-phosphate 1-phosphotransferase (EC 2.7.1.90). Genes: pfp (CPT34_16055, A0A2A5KSR7)
  beta-D-fructose 6-phosphate + diphosphate = beta-D-fructose 1,6-bisphosphate + phosphate + H(+) [RHEA:13613]
Step 4 of 4: fructose-bisphosphate aldolase (EC 4.1.2.13). Genes: CPT34_25285 (A0A2A5KMX2)
  beta-D-fructose 1,6-bisphosphate = D-glyceraldehyde 3-phosphate + dihydroxyacetone phosphate [RHEA:14729]

Sub-pathway: D-glyceraldehyde 3-phosphate from glycerone phosphate
Step 1 of 1: triose-phosphate isomerase (EC 5.3.1.1). Genes: tpiA (CPT34_27650, A0A2A5KLE5)
  D-glyceraldehyde 3-phosphate = dihydroxyacetone phosphate [RHEA:18585]

Sub-pathway: pyruvate from D-glyceraldehyde 3-phosphate
Step 2 of 5: phosphoglycerate kinase (EC 2.7.2.3). Genes: pgk (CPT34_25290, A0A2A5KMW1)
  (2R)-3-phosphoglycerate + ATP = (2R)-3-phospho-glyceroyl phosphate + ADP [RHEA:14801]
Step 3 of 5: phosphoglycerate mutase (2,3-diphosphoglycerate-dependent) (EC 5.4.2.11); phosphoglycerate mutase (2,3-diphosphoglycerate-independent) (EC 5.4.2.12). Genes: gpmA (CPT34_28545, A0A2A5KL02), gpmA (CPT34_16745, A0A2A5KS32)
  (2R)-2-phosphoglycerate = (2R)-3-phosphoglycerate [RHEA:15901]
Step 4 of 5: phosphopyruvate hydratase (EC 4.2.1.11). Genes: eno (CPT34_30880, A0A2A5KJL4), eno (CPT34_10130, A0A2A5KVL5)
  (2R)-2-phosphoglycerate = phosphoenolpyruvate + H2O [RHEA:10164]
Step 5 of 5: pyruvate kinase (EC 2.7.1.40). Genes: pyk (CPT34_25000, A0A2A5KMQ5)
  pyruvate + ATP = phosphoenolpyruvate + ADP + H(+) [RHEA:18157]
